EMBL GEMs Dermabacter vaginalis AD1 86: Pentose and glucuronate interconversions
Organism: Dermabacter vaginalis AD1 86
3 reactions and 2 genes.
The model file names no subsystems; reactions are grouped by the subsystem or pathway that their identifiers have in BiGG, VMH, KEGG or MetaCyc, so a group may be only a fragment of its pathway.

reaction | equation | compartment | EC | gene rule | PMID
Rbtt2: Ribitol transport in via proton symporter | H+ [extracellular space] + Ribitol [extracellular space] -> H+ [cytosol] + Ribitol [cytosol] | several | - | - | -
RBTDG: Ribitol dehydrogenase | NAD+ + Ribitol <-> H+ + NADH + D-Ribulose | cytosol | 1.1.1.56 | WP_065248390.1 | -
RBK_Dr: RBK Dr | ATP + D-Ribulose -> ADP + H+ + D-Ribulose 5-phosphate | cytosol | 2.7.1.16, 2.7.1.47 | WP_065246997.1 | -

Genes: WP_065246997.1, WP_065248390.1